# Porphyrin metabolism - Yoonia phaeophyticola
KEGG pathway yphy00860
Organism: Yoonia phaeophyticola (Prokaryotes > Bacteria > Alphaproteobacteria > Yoonia)
Genes are placed on KEGG's reference pathway by orthology. The organism may not use every step.
Class: Metabolism > Metabolism of cofactors and vitamins

Cobalamin biosynthesis, anaerobic, uroporphyrinogen III => sirohydrochlorin => cobyrinate a,c-diamide (module M00924, partly present):
Step 1: Uroporphyrinogen III => Precorrin 2. 2 S-Adenosyl-L-methionine + Uroporphyrinogen III <=> 2 S-Adenosyl-L-homocysteine + Precorrin 2 (R03194, EC 2.1.1.107). Catalysed by uroporphyrin-III C-methyltransferase / precorrin-2 dehydrogenase / sirohydrochlorin ferrochelatase: cysG (AABB29_08210), cysG (AABB29_12060); uroporphyrin-III C-methyltransferase: cobA (AABB29_11455).
Step 2: Precorrin 2 => Sirohydrochlorin. Precorrin 2 + NAD+ <=> Sirohydrochlorin + NADH + H+ (R03947, EC 1.3.1.76). Catalysed by uroporphyrin-III C-methyltransferase / precorrin-2 dehydrogenase / sirohydrochlorin ferrochelatase: cysG.
Step 3: Sirohydrochlorin => Cobalt-sirohydrochlorin. Sirohydrochlorin + Cobalt ion <=> Cobalt-sirohydrochlorin + 2 H+ (R05807, EC 4.99.1.3). Catalysed by sirohydrochlorin cobaltochelatase: AABB29_07420.
Step 4: Cobalt-sirohydrochlorin => Cobalt-factor III. Cobalt-sirohydrochlorin + S-Adenosyl-L-methionine <=> Cobalt-factor III + S-Adenosyl-L-homocysteine (R05808, EC 2.1.1.151). Catalysed by precorrin-2/cobalt-factor-2 C20-methyltransferase: cobI (AABB29_07435).
Step 5: Cobalt-factor III => Cobalt-precorrin 4. S-Adenosyl-L-methionine + Cobalt-factor III + Reduced acceptor <=> S-Adenosyl-L-homocysteine + Cobalt-precorrin 4 + Acceptor (R11580, EC 2.1.1.272). Catalysed by cobalt-precorrin 5A hydrolase / cobalt-factor III methyltransferase / precorrin-3B C17-methyltransferase: cobJ (AABB29_07440).
Step 6: Cobalt-precorrin 4 => Cobalt-precorrin 5A. Cobalt-precorrin 4 + S-Adenosyl-L-methionine <=> Cobalt-precorrin 5A + S-Adenosyl-L-homocysteine (R05810, EC 2.1.1.271). Catalysed by precorrin-4/cobalt-precorrin-4 C11-methyltransferase: cobM (AABB29_07445).
Step 7: Cobalt-precorrin 5A => Cobalt-precorrin 5B. Cobalt-precorrin 5A + H2O <=> Cobalt-precorrin 5B + Acetaldehyde (R07772, EC 3.7.1.12). Catalysed by cobalt-precorrin 5A hydrolase / cobalt-factor III methyltransferase / precorrin-3B C17-methyltransferase: cobJ.
Step 8: Cobalt-precorrin 5B => Cobalt-precorrin 6. Cobalt-precorrin 5B + S-Adenosyl-L-methionine <=> Cobalt-precorrin 6 + S-Adenosyl-L-homocysteine (R07773, EC 2.1.1.195). Catalysed by cobalt-precorrin-5B (C1)-methyltransferase: AABB29_11460.
Step 9: Cobalt-precorrin 6 => Cobalt-dihydro-precorrin 6. Cobalt-precorrin 6 + NADH + H+ <=> Cobalt-dihydro-precorrin 6 + NAD+ (R05812, EC 1.3.1.106). Catalysed by precorrin-6A/cobalt-precorrin-6A reductase: AABB29_11465.
Step 10: Cobalt-dihydro-precorrin 6 => Cobalt-precorrin 7. Cobalt-dihydro-precorrin 6 + S-Adenosyl-L-methionine <=> Cobalt-precorrin 7 + S-Adenosyl-L-homocysteine + CO2 (R07774, EC 2.1.1.196). Catalysed by precorrin-6B C5,15-methyltransferase / cobalt-precorrin-6B C5,C15-methyltransferase: cbiE (AABB29_07430).
Step 11: Cobalt-precorrin 7 => Cobalt-precorrin 8. Cobalt-precorrin 7 + S-Adenosyl-L-methionine <=> Cobalt-precorrin 8 + S-Adenosyl-L-homocysteine (R07775, EC 2.1.1.289). Catalysed by precorrin-6B C5,15-methyltransferase / cobalt-precorrin-6B C5,C15-methyltransferase: cbiE.
Step 12: Cobalt-precorrin 8 <=> Cobyrinate (R05814, EC 5.4.99.60). Catalysed by precorrin-8X/cobalt-precorrin-8 methylmutase: AABB29_07425.
Step 13: Cobyrinate => Cob(II)yrinate a,c diamide. Cobyrinate + 2 L-Glutamine + 2 ATP + 2 H2O <=> Cob(II)yrinate a,c diamide + 2 L-Glutamate + 2 ADP + 2 Orthophosphate (R05815, EC 6.3.5.11). Catalysed by cobyrinic acid a,c-diamide synthase: AABB29_11450.

Cobalamin biosynthesis, cobyrinate a,c-diamide => cobalamin (module M00122, partly present):
Step 1: Cob(II)yrinate a,c diamide => Adenosyl cobyrinate a,c diamide. 2 ATP + 2 Cob(II)yrinate a,c diamide + [Reduced NADPH---hemoprotein reductase] <=> 2 Triphosphate + 2 Adenosyl cobyrinate a,c diamide + [Oxidized NADPH---hemoprotein reductase] (R12184, EC 2.5.1.17). Catalysed by cob(I)alamin adenosyltransferase: AABB29_05800; cob(I)alamin adenosyltransferase: cobO (AABB29_07350).
Step 2: Adenosyl cobyrinate a,c diamide => Adenosyl cobyrinate hexaamide. Adenosyl cobyrinate a,c diamide + 4 L-Glutamine + 4 ATP + 4 H2O <=> Adenosyl cobyrinate hexaamide + 4 L-Glutamate + 4 Orthophosphate + 4 ADP (R05225, EC 6.3.5.10). Catalysed by adenosylcobyric acid synthase: AABB29_16715.
Step 3: Adenosyl cobyrinate hexaamide => Adenosyl cobinamide. ATP + Adenosyl cobyrinate hexaamide + (R)-1-Aminopropan-2-ol <=> ADP + Orthophosphate + Adenosyl cobinamide (R07302, EC 6.3.1.10). Catalysed by cobalamin biosynthesis protein CobC: AABB29_18270; adenosylcobinamide-phosphate synthase: cbiB (AABB29_18275).
Step 4: Adenosyl cobinamide => Adenosyl cobinamide phosphate. Adenosyl cobinamide + ATP <=> Adenosyl cobinamide phosphate + ADP (R05221, EC 2.7.1.156). Catalysed by adenosylcobinamide kinase / adenosylcobinamide-phosphate guanylyltransferase: cobU (AABB29_18815). Alternatively: Adenosyl cobinamide + GTP <=> Adenosyl cobinamide phosphate + GDP (R06558, EC 2.7.1.156). Catalysed by adenosylcobinamide kinase / adenosylcobinamide-phosphate guanylyltransferase: cobU.
  Alternative to steps 3-4: Adenosyl cobyrinate hexaamide => Adenosyl cobinamide phosphate. Adenosyl cobyrinate hexaamide + D-1-Aminopropan-2-ol O-phosphate + ATP <=> Adenosyl cobinamide phosphate + ADP + Orthophosphate (R06529, EC 6.3.1.10). Catalysed by cobalamin biosynthesis protein CobC: AABB29_18270; adenosylcobinamide-phosphate synthase: cbiB.
Step 5: Adenosyl cobinamide phosphate => Adenosine-GDP-cobinamide. Adenosyl cobinamide phosphate + GTP <=> Adenosine-GDP-cobinamide + Diphosphate (R05222, EC 2.7.7.62). Catalysed by adenosylcobinamide kinase / adenosylcobinamide-phosphate guanylyltransferase: cobU.
Step 6: New starting compound: Dimethylbenzimidazole => N1-(5-Phospho-alpha-D-ribosyl)-5,6-dimethylbenzimidazole. Nicotinate D-ribonucleotide + Dimethylbenzimidazole <=> Nicotinate + N1-(5-Phospho-alpha-D-ribosyl)-5,6-dimethylbenzimidazole + H+ (R04148, EC 2.4.2.21). Catalysed by nicotinate-nucleotide--dimethylbenzimidazole phosphoribosyltransferase: cobT (AABB29_10760).
Step 7: N1-(5-Phospho-alpha-D-ribosyl)-5,6-dimethylbenzimidazole => alpha-Ribazole. Reaction R04594. No gene is listed for this step.
Step 8: Adenosine-GDP-cobinamide + alpha-Ribazole => Cobamide coenzyme. Cobamide coenzyme + GMP <=> Adenosine-GDP-cobinamide + alpha-Ribazole (R05223, EC 2.7.8.26). Catalysed by adenosylcobinamide-GDP ribazoletransferase: cobS (AABB29_10755).

Cobalamin biosynthesis, aerobic, uroporphyrinogen III => precorrin 2 => cobyrinate a,c-diamide (module M00925, partly present):
Step 1: Uroporphyrinogen III => Precorrin 2. Reaction R03194 (cysG, cobA), as in step 1 of module M00924.
Step 2: Precorrin 2 => Precorrin 3A. S-Adenosyl-L-methionine + Precorrin 2 <=> S-Adenosyl-L-homocysteine + Precorrin 3A + H+ (R03948, EC 2.1.1.130). Catalysed by precorrin-2/cobalt-factor-2 C20-methyltransferase: cobI.
Step 3: Precorrin 3A => Precorrin 3B. Reaction R05217. No gene is listed for this step.
Step 4: Precorrin 3B => Precorrin 4. S-Adenosyl-L-methionine + Precorrin 3B <=> S-Adenosyl-L-homocysteine + Precorrin 4 (R05180, EC 2.1.1.131). Catalysed by cobalt-precorrin 5A hydrolase / cobalt-factor III methyltransferase / precorrin-3B C17-methyltransferase: cobJ.
Step 5: Precorrin 4 => Precorrin 5. S-Adenosyl-L-methionine + Precorrin 4 <=> S-Adenosyl-L-homocysteine + Precorrin 5 (R05181, EC 2.1.1.133). Catalysed by precorrin-4/cobalt-precorrin-4 C11-methyltransferase: cobM.
Step 6: Precorrin 5 => Precorrin 6X. Reaction R05219. No gene is listed for this step.
Step 7: Precorrin 6X => Precorrin 6Y. Precorrin 6Y + NADP+ <=> Precorrin 6X + NADPH + H+ (R05150, EC 1.3.1.54). Catalysed by precorrin-6A/cobalt-precorrin-6A reductase: AABB29_11465.
Step 8: Precorrin 6Y => Precorrin 8X. 2 S-Adenosyl-L-methionine + Precorrin 6Y <=> 2 S-Adenosyl-L-homocysteine + Precorrin 8X + CO2 (R05149, EC 2.1.1.132). Catalysed by precorrin-6B C5,15-methyltransferase / cobalt-precorrin-6B C5,C15-methyltransferase: cbiE.
Step 9: Precorrin 8X <=> Hydrogenobyrinate (R05177, EC 5.4.99.61). Catalysed by precorrin-8X/cobalt-precorrin-8 methylmutase: AABB29_07425.
Step 10: Hydrogenobyrinate => Hydrogenobyrinate a,c diamide. Hydrogenobyrinate + 2 L-Glutamine + 2 ATP + 2 H2O <=> Hydrogenobyrinate a,c diamide + 2 Orthophosphate + 2 L-Glutamate + 2 ADP (R05224, EC 6.3.5.9). Catalysed by cobyrinic acid a,c-diamide synthase: AABB29_11450.
Step 11: Hydrogenobyrinate a,c diamide => Cob(II)yrinate a,c diamide. Hydrogenobyrinate a,c diamide + Cobalt ion + ATP + H2O <=> Cob(II)yrinate a,c diamide + Orthophosphate + ADP + H+ (R05227, EC 6.6.1.2). Catalysed by cobaltochelatase CobN: cobN (AABB29_07360); cobaltochelatase CobS: cobS (AABB29_11045); cobaltochelatase CobT: cobT (AABB29_11030).

Heme biosynthesis, plants and bacteria, glutamate => heme (module M00121, partly present):
Step 1: L-Glutamate => L-Glutamyl-tRNA(Glu). tRNA(Glu) + L-Glutamate + ATP <=> L-Glutamyl-tRNA(Glu) + Diphosphate + AMP (R05578, EC 6.1.1.17). Catalysed by glutamyl-tRNA synthetase: gltX (AABB29_00195), gltX (AABB29_12570).
Step 2: L-Glutamyl-tRNA(Glu) => (S)-4-Amino-5-oxopentanoate. Reaction R04109. No gene is listed for this step.
Step 3: (S)-4-Amino-5-oxopentanoate => 5-Aminolevulinate. Reaction R02272. No gene is listed for this step.
Step 4: 5-Aminolevulinate => Porphobilinogen. 2 5-Aminolevulinate <=> Porphobilinogen + 2 H2O (R00036, EC 4.2.1.24). Catalysed by porphobilinogen synthase: hemB (AABB29_12645).
Step 5: Porphobilinogen => Hydroxymethylbilane. 4 Porphobilinogen + H2O <=> Hydroxymethylbilane + 4 Ammonia (R00084, EC 2.5.1.61). Catalysed by hydroxymethylbilane synthase: hemC (AABB29_16920).
Step 6: Hydroxymethylbilane => Uroporphyrinogen III. Hydroxymethylbilane <=> Uroporphyrinogen III + H2O (R03165, EC 4.2.1.75). Catalysed by uroporphyrinogen-III synthase: AABB29_07095.
Step 7: Uroporphyrinogen III => Coproporphyrinogen III. Uroporphyrinogen III <=> Coproporphyrinogen III + 4 CO2 (R03197, EC 4.1.1.37). Catalysed by uroporphyrinogen decarboxylase: hemE (AABB29_16925).
Step 8: Coproporphyrinogen III => Protoporphyrinogen IX. Coproporphyrinogen III + Oxygen <=> Protoporphyrinogen IX + 2 CO2 + 2 H2O (R03220, EC 1.3.3.3). Catalysed by coproporphyrinogen III oxidase: hemF (AABB29_16935).
Step 9: Protoporphyrinogen IX => Protoporphyrin. Protoporphyrinogen IX + 3 Acceptor <=> Protoporphyrin + 3 Reduced acceptor (R12605, EC 1.3.99.-). Catalysed by protoporphyrinogen IX oxidase: hemJ (AABB29_03025).
Step 10: Protoporphyrin => Heme. Protoporphyrin + Fe2+ <=> Heme + 2 H+ (R00310, EC 4.98.1.1). Catalysed by protoporphyrin/coproporphyrin ferrochelatase: hemH (AABB29_02860).

Further reactions:
  Coproporphyrin III => Fe-coproporphyrin III. Fe-coproporphyrin III + 2 H+ <=> Coproporphyrin III + Fe2+ (R11329, EC 4.99.1.9). Catalysed by protoporphyrin/coproporphyrin ferrochelatase: hemH.
  Glycine => 5-Aminolevulinate. Succinyl-CoA + Glycine <=> 5-Aminolevulinate + CoA + CO2 (R00830, EC 2.3.1.37). Catalysed by 5-aminolevulinate synthase: hemA (AABB29_12230).
  Sirohydrochlorin => Siroheme. Siroheme + 2 H+ <=> Fe2+ + Sirohydrochlorin (R02864, EC 4.99.1.4). Catalysed by uroporphyrin-III C-methyltransferase / precorrin-2 dehydrogenase / sirohydrochlorin ferrochelatase: cysG.
  Cob(I)yrinate a,c diamide => Adenosyl cobyrinate a,c diamide. Cob(I)yrinate a,c diamide + ATP <=> Adenosyl cobyrinate a,c diamide + Triphosphate (R05220, EC 2.5.1.17). Catalysed by cob(I)alamin adenosyltransferase: AABB29_05800; cob(I)alamin adenosyltransferase: cobO.
  Uroporphyrinogen I => Coproporphyrinogen I. Uroporphyrinogen I <=> Coproporphyrinogen I + 4 CO2 (R04972, EC 4.1.1.37). Catalysed by uroporphyrinogen decarboxylase: hemE.
  13(1)-Oxo-magnesium-protoporphyrin IX 13-monomethyl ester => Divinylprotochlorophyllide. 13(1)-Oxo-magnesium-protoporphyrin IX 13-monomethyl ester + S-Adenosyl-L-methionine <=> Divinylprotochlorophyllide + 5'-Deoxyadenosine + L-Methionine (R06270, EC 1.21.98.3). Catalysed by anaerobic magnesium-protoporphyrin IX monomethyl ester cyclase: bchE (AABB29_08025).
  13(1)-Hydroxy-magnesium-protoporphyrin IX 13-monomethyl ester => 13(1)-Oxo-magnesium-protoporphyrin IX 13-monomethyl ester. 13(1)-Hydroxy-magnesium-protoporphyrin IX 13-monomethyl ester + S-Adenosyl-L-methionine <=> 13(1)-Oxo-magnesium-protoporphyrin IX 13-monomethyl ester + 5'-Deoxyadenosine + L-Methionine (R06269, EC 1.21.98.3). Catalysed by anaerobic magnesium-protoporphyrin IX monomethyl ester cyclase: bchE.
  Magnesium protoporphyrin monomethyl ester => 13(1)-Hydroxy-magnesium-protoporphyrin IX 13-monomethyl ester. Magnesium protoporphyrin monomethyl ester + S-Adenosyl-L-methionine + H2O <=> 13(1)-Hydroxy-magnesium-protoporphyrin IX 13-monomethyl ester + 5'-Deoxyadenosine + L-Methionine (R06268, EC 1.21.98.3). Catalysed by anaerobic magnesium-protoporphyrin IX monomethyl ester cyclase: bchE.
  Heme => Heme O. Heme + H2O + trans,trans-Farnesyl diphosphate <=> Heme O + Diphosphate (R07411, EC 2.5.1.141). Catalysed by heme o synthase: cyoE (AABB29_19295).
  Heme O => Heme A. Heme O + H2O + 2 Acceptor <=> Heme A + 2 Reduced acceptor (R07412, EC 1.17.99.9). Catalysed by heme a synthase: ctaA (AABB29_14045).
  Heme => Biliverdin-IX-delta + Fe2+. Heme + 3 Reduced acceptor + 3 Oxygen <=> Biliverdin-IX-delta + CO + Fe2+ + 3 Acceptor + 3 H2O (R11816, EC 1.14.99.58). Catalysed by heme oxygenase (biliverdin-IX-beta and delta-forming): AABB29_18230.
  Heme => Biliverdin-IX-beta + Fe2+. Heme + 3 Reduced acceptor + 3 Oxygen <=> Biliverdin-IX-beta + CO + Fe2+ + 3 Acceptor + 3 H2O (R11817, EC 1.14.99.58). Catalysed by heme oxygenase (biliverdin-IX-beta and delta-forming): AABB29_18230.
  Cob(I)alamin => Cobamide coenzyme. ATP + Cob(I)alamin <=> Triphosphate + Cobamide coenzyme (R01492, EC 2.5.1.17). Catalysed by cob(I)alamin adenosyltransferase: AABB29_05800; cob(I)alamin adenosyltransferase: cobO.
  Cobinamide => Adenosyl cobinamide. ATP + Cobinamide <=> Triphosphate + Adenosyl cobinamide (R07268, EC 2.5.1.17). Catalysed by cob(I)alamin adenosyltransferase: AABB29_05800; cob(I)alamin adenosyltransferase: cobO.
